Tryptophan metabolism - Glutamicibacter halophytocola
KEGG pathway gar00380
Organism: Glutamicibacter halophytocola (Prokaryotes > Bacteria > Actinomycetota > Glutamicibacter)
Derived from the reference map by orthology, which does not show that the pathway is active here.
Class: Metabolism > Amino acid metabolism

## Reactions
  L-Tryptophan => L-Formylkynurenine. L-Tryptophan + Oxygen <=> L-Formylkynurenine (R00678, EC 1.13.11.11). Catalysed by tryptophan 2,3-dioxygenase: AOZ07_03605.
  3-Hydroxy-L-kynurenine => 3-Hydroxyanthranilate. 3-Hydroxy-L-kynurenine + H2O <=> 3-Hydroxyanthranilate + L-Alanine (R02668, EC 3.7.1.3). Catalysed by kynureninase: AOZ07_01165.
  3-Hydroxyanthranilate => Cinnavalininate. 2 3-Hydroxyanthranilate + 4 Oxygen <=> Cinnavalininate + 2 Superoxide + 2 Hydrogen peroxide + 2 H+ (R02670, EC 1.11.1.21, 1.11.1.6). Catalysed by catalase: AOZ07_07670; catalase-peroxidase: AOZ07_01705.
  Indole-3-acetaldehyde => Indole-3-acetate. Indole-3-acetaldehyde + NAD+ + H2O <=> Indole-3-acetate + NADH + H+ (R02678, EC 1.2.1.3). Catalysed by aldehyde dehydrogenase (NAD+): AOZ07_00325.
  (Indol-3-yl)acetamide => Indole-3-acetate. (Indol-3-yl)acetamide + H2O <=> Indole-3-acetate + Ammonia (R03096, EC 3.5.1.4). Catalysed by amidase: AOZ07_00350, AOZ07_13880.
  L-Formylkynurenine => Formylanthranilate. L-Formylkynurenine + H2O <=> Formylanthranilate + L-Alanine (R03936, EC 3.7.1.3). Catalysed by kynureninase: AOZ07_01165.
  L-Kynurenine => Anthranilate. L-Kynurenine + H2O <=> Anthranilate + L-Alanine (R00987, EC 3.7.1.3). Catalysed by kynureninase: AOZ07_01165.
  2-Oxoadipate => Glutaryl-CoA. 2-Oxoadipate + CoA + NAD+ <=> Glutaryl-CoA + CO2 + NADH + H+ (R01933, EC 1.2.1.-). Catalysed by dihydrolipoyl dehydrogenase: AOZ07_10515.
  Glutaryl-CoA => Crotonoyl-CoA. Glutaryl-CoA + Electron-transferring flavoprotein <=> Crotonoyl-CoA + Reduced electron-transferring flavoprotein + CO2 (R02488, EC 1.3.8.6). Catalysed by glutaryl-CoA dehydrogenase: AOZ07_01035, AOZ07_03485, AOZ07_11280, AOZ07_13645.
  Acetoacetyl-CoA => Acetyl-CoA. 2 Acetyl-CoA <=> CoA + Acetoacetyl-CoA (R00238, EC 2.3.1.9). Catalysed by acetyl-CoA C-acetyltransferase: AOZ07_08315, AOZ07_09735, AOZ07_14770.
  5-Hydroxyindoleacetaldehyde => 5-Hydroxyindoleacetate. 5-Hydroxyindoleacetaldehyde + NAD+ + H2O <=> 5-Hydroxyindoleacetate + H+ + NADH (R04903, EC 1.2.1.3). Catalysed by aldehyde dehydrogenase (NAD+): AOZ07_00325.
